Organism: Prunus persica
Source: PlantRegMap
Method: promoter scan with the factor's binding motif, no further support

Genes with the motif in their promoter (1001):
Prupe.6G249500, Prupe.3G285700, Prupe.4G276700, Prupe.6G036300, Prupe.1G165700, Prupe.3G043100, Prupe.7G017100, Prupe.8G230900, Prupe.7G241900, Prupe.3G149300, Prupe.7G260700, Prupe.5G045500, Prupe.2G255800, Prupe.4G130400, Prupe.8G102800, Prupe.5G086800, Prupe.8G027500, Prupe.3G221600, Prupe.6G225500, Prupe.2G235800, Prupe.5G089900, Prupe.2G045600, Prupe.1G557500, Prupe.4G059200, Prupe.3G106800,
Prupe.1G182700, Prupe.1G256100, Prupe.8G160000, Prupe.3G128600, Prupe.6G006000, Prupe.4G173800, Prupe.1G052200, Prupe.5G089300, Prupe.6G173200, Prupe.6G096100, Prupe.2G086300, Prupe.7G171600, Prupe.8G089900, Prupe.1G283900, Prupe.6G186900, Prupe.4G012400, Prupe.1G433000, Prupe.1G066300, Prupe.3G240300, Prupe.8G085100, Prupe.1G373600, Prupe.2G058300, Prupe.8G189800, Prupe.1G230100, Prupe.1G165200,
Prupe.4G113100, Prupe.8G231500, Prupe.2G190400, Prupe.1G038700, Prupe.3G212900, Prupe.2G002800, Prupe.2G319800, Prupe.6G071400, Prupe.2G289500, Prupe.3G020000, Prupe.1G364900, Prupe.1G431400, Prupe.6G344900, Prupe.4G213900, Prupe.1G351200, Prupe.8G045800, Prupe.6G006600, Prupe.7G019600, Prupe.2G266300, Prupe.5G010000, Prupe.1G335300, Prupe.2G062000, Prupe.3G198500, Prupe.4G212600, Prupe.5G134400,
Prupe.3G184700, Prupe.4G180200, Prupe.8G106300, Prupe.7G269100, Prupe.7G069800, Prupe.3G012900, Prupe.1G504700, Prupe.2G250300, Prupe.1G000800, Prupe.6G303600, Prupe.6G292700, Prupe.1G315500, Prupe.1G469600, Prupe.7G001800, Prupe.7G228500, Prupe.7G035900, Prupe.6G129600, Prupe.1G028000, Prupe.6G159900, Prupe.7G254800, Prupe.2G240900, Prupe.5G127300, Prupe.6G058300, Prupe.1G080300, Prupe.1G379800,
Prupe.4G060400, Prupe.2G301300, Prupe.6G334000, Prupe.6G218000, Prupe.8G160300, Prupe.3G275300, Prupe.7G154100, Prupe.1G199500, Prupe.1G058700, Prupe.5G058900, Prupe.1G491800, Prupe.1G036300, Prupe.7G068200, Prupe.1G463200, Prupe.3G125600, Prupe.7G087700, Prupe.1G579300, Prupe.3G225100, Prupe.6G180000, Prupe.4G058000, Prupe.4G106400, Prupe.7G005900, Prupe.1G416000, Prupe.3G153900, Prupe.6G049700,
Prupe.6G030200, Prupe.1G584400, Prupe.4G109900, Prupe.1G147300, Prupe.7G163300, Prupe.1G164700, Prupe.6G239700, Prupe.4G182200, Prupe.2G183000, Prupe.1G402100, Prupe.1G176500, Prupe.4G052500, Prupe.7G170300, Prupe.1G367700, Prupe.6G109700, Prupe.1G370900, Prupe.1G413600, Prupe.7G029000, Prupe.8G267100, Prupe.2G008400, Prupe.7G103900, Prupe.4G158300, Prupe.6G306400, Prupe.5G133800, Prupe.7G106600,
Prupe.3G071200, Prupe.6G344100, Prupe.2G244500, Prupe.7G062800, Prupe.6G032400, Prupe.8G190800, Prupe.4G208300, Prupe.6G331400, Prupe.3G142200, Prupe.8G257200, Prupe.4G206700, Prupe.7G140900, Prupe.8G151700, Prupe.4G155000, Prupe.6G043000, Prupe.3G216600, Prupe.1G342600, Prupe.2G019300, Prupe.1G230400, Prupe.5G019100, Prupe.6G023400, Prupe.5G198600, Prupe.3G303300, Prupe.7G235300, Prupe.6G251600,
Prupe.7G114300, Prupe.3G165200, Prupe.6G349800, Prupe.3G079900, Prupe.7G099500, Prupe.1G333900, Prupe.3G235000, Prupe.1G185000, Prupe.4G250200, Prupe.1G356100, Prupe.5G222700, Prupe.4G002000, Prupe.4G103200, Prupe.1G149700, Prupe.1G455000, Prupe.1G421100, Prupe.7G092800, Prupe.2G298500, Prupe.8G223700, Prupe.4G155600, Prupe.7G260800, Prupe.6G365900, Prupe.1G375200, Prupe.1G395900, Prupe.1G507500,
Prupe.2G026500, Prupe.7G193000, Prupe.5G181600, Prupe.6G104900, Prupe.8G066500, Prupe.8G063200, Prupe.3G289600, Prupe.1G559000, Prupe.2G103700, Prupe.8G023800, Prupe.1G264100, Prupe.3G148700, Prupe.1G017800, Prupe.3G112000, Prupe.6G164900, Prupe.3G307500, Prupe.1G558900, Prupe.1G199000, Prupe.3G294400, Prupe.3G111600, Prupe.4G121700, Prupe.8G198000, Prupe.1G409600, Prupe.8G126400, Prupe.7G181100,
Prupe.6G032300, Prupe.7G228700, Prupe.1G262100, Prupe.6G001000, Prupe.1G569100, Prupe.1G265800, Prupe.2G229900, Prupe.8G267700, Prupe.1G024000, Prupe.4G000200, Prupe.1G273900, Prupe.8G186600, Prupe.1G555700, Prupe.2G176900, Prupe.6G202800, Prupe.6G311000, Prupe.5G004600, Prupe.2G269300, Prupe.5G200400, Prupe.2G322400, Prupe.4G224700, Prupe.1G206500, Prupe.4G250600, Prupe.2G247500, Prupe.1G534200,
Prupe.4G003300, Prupe.1G419500, Prupe.2G061000, Prupe.2G308200, Prupe.6G216300, Prupe.2G225200, Prupe.1G535500, Prupe.7G033400, Prupe.6G002600, Prupe.1G381000, Prupe.8G053600, Prupe.8G052500, Prupe.3G279300, Prupe.7G104000, Prupe.4G052300, Prupe.8G034200, Prupe.2G183300, Prupe.2G011100, Prupe.6G185900, Prupe.1G272600, Prupe.1G505300, Prupe.6G003000, Prupe.4G000100, Prupe.6G288000, Prupe.3G154900,
Prupe.3G169000, Prupe.6G279300, Prupe.6G040600, Prupe.6G297200, Prupe.2G178400, Prupe.8G181100, Prupe.1G380100, Prupe.1G116400, Prupe.1G315400, Prupe.3G313600, Prupe.5G197000, Prupe.1G117200, Prupe.4G162700, Prupe.7G062500, Prupe.1G300000, Prupe.2G001900, Prupe.6G061400, Prupe.1G530700, Prupe.2G103100, Prupe.4G037000, Prupe.1G387700, Prupe.3G001700, Prupe.6G116600, Prupe.7G057100, Prupe.5G085100,
Prupe.7G203300, Prupe.6G163400, Prupe.2G170900, Prupe.3G281600, Prupe.7G024900, Prupe.1G166800, Prupe.1G155900, Prupe.5G211800, Prupe.6G192700, Prupe.3G099400, Prupe.1G233000, Prupe.3G099500, Prupe.2G091600, Prupe.4G026600, Prupe.6G152900, Prupe.4G109600, Prupe.7G117900, Prupe.1G365600, Prupe.8G059300, Prupe.3G025200, Prupe.6G317300, Prupe.4G148000, Prupe.7G128600, Prupe.8G206100, Prupe.1G555300,
Prupe.6G337000, Prupe.7G009200, Prupe.3G227300, Prupe.2G319100, Prupe.3G069500, Prupe.8G158200, Prupe.5G045200, Prupe.5G237000, Prupe.1G320200, Prupe.4G101200, Prupe.8G006500, Prupe.3G165100, Prupe.1G445600, Prupe.1G401100, Prupe.8G064300, Prupe.4G260900, Prupe.8G001900, Prupe.1G218600, Prupe.5G037700, Prupe.3G292000, Prupe.2G238300, Prupe.1G504100, Prupe.1G293900, Prupe.4G183100, Prupe.4G121800,
Prupe.6G301700, Prupe.6G201200, Prupe.5G212300, Prupe.2G263900, Prupe.8G038700, Prupe.6G116500, Prupe.1G453000, Prupe.7G153600, Prupe.5G027800, Prupe.6G268700, Prupe.8G262000, Prupe.4G035200, Prupe.6G108700, Prupe.5G001300, Prupe.5G090100, Prupe.1G366100, Prupe.6G210000, Prupe.6G138400, Prupe.6G051800, Prupe.7G013500, Prupe.7G109700, Prupe.3G109500, Prupe.8G161800, Prupe.5G222400, Prupe.4G033400,
Prupe.7G088700, Prupe.7G180700, Prupe.7G250800, Prupe.6G330400, Prupe.8G131100, Prupe.8G147600, Prupe.6G129500, Prupe.8G032100, Prupe.2G266000, Prupe.2G028800, Prupe.1G280600, Prupe.6G178600, Prupe.5G158700, Prupe.2G327800, Prupe.2G185400, Prupe.2G234800, Prupe.4G088400, Prupe.4G056200, Prupe.4G242900, Prupe.8G102500, Prupe.1G521800, Prupe.5G000900, Prupe.8G167600, Prupe.1G311000, Prupe.1G373700,
Prupe.1G473000, Prupe.6G180800, Prupe.4G023300, Prupe.1G186500, Prupe.1G229900, Prupe.6G114800, Prupe.8G102200, Prupe.1G553500, Prupe.2G063100, Prupe.2G096400, Prupe.7G236100, Prupe.3G102600, Prupe.1G078100, Prupe.5G218400, Prupe.4G283500, Prupe.5G055300, Prupe.4G075400, Prupe.1G570000, Prupe.2G328700, Prupe.2G002900, Prupe.4G155500, Prupe.2G212900, Prupe.2G055100, Prupe.3G142700, Prupe.4G048400,
Prupe.6G158900, Prupe.1G272500, Prupe.1G407700, Prupe.7G271500, Prupe.5G231100, Prupe.1G514700, Prupe.4G242500, Prupe.1G111100, Prupe.2G280300, Prupe.7G024500, Prupe.6G049800, Prupe.5G049600, Prupe.7G044200, Prupe.7G237100, Prupe.3G205500, Prupe.6G334400, Prupe.4G023200, Prupe.6G309900, Prupe.3G035000, Prupe.3G303800, Prupe.3G102100, Prupe.2G079700, Prupe.8G215500, Prupe.4G261900, Prupe.1G377300,
Prupe.6G064600, Prupe.2G045400, Prupe.7G049500, Prupe.2G035300, Prupe.5G134700, Prupe.1G251800, Prupe.7G120300, Prupe.1G108200, Prupe.6G206100, Prupe.1G322000, Prupe.6G039300, Prupe.8G265800, Prupe.6G141100, Prupe.4G000300, Prupe.8G125600, Prupe.6G061200, Prupe.4G243400, Prupe.4G067600, Prupe.1G036900, Prupe.7G127200, Prupe.4G113800, Prupe.6G190600, Prupe.6G268200, Prupe.3G101900, Prupe.1G230800,
Prupe.8G257900, Prupe.8G017400, Prupe.1G399800, Prupe.5G045800, Prupe.5G172100, Prupe.6G173700, Prupe.6G195800, Prupe.2G033600, Prupe.6G159000, Prupe.7G163400, Prupe.6G000900, Prupe.6G270700, Prupe.7G226400, Prupe.2G055600, Prupe.3G251300, Prupe.7G172800, Prupe.6G179700, Prupe.2G081900, Prupe.2G106200, Prupe.1G069300, Prupe.4G167200, Prupe.1G328900, Prupe.6G284200, Prupe.3G306700, Prupe.2G239700,
Prupe.5G218700, Prupe.7G059600, Prupe.1G363700, Prupe.7G067600, Prupe.6G091600, Prupe.1G327500, Prupe.1G438600, Prupe.4G016900, Prupe.8G259500, Prupe.2G217100, Prupe.6G266100, Prupe.1G511900, Prupe.1G249300, Prupe.2G196900, Prupe.2G271000, Prupe.8G223400, Prupe.5G119500, Prupe.1G306700, Prupe.3G221000, Prupe.3G246300, Prupe.2G159400, Prupe.3G296600, Prupe.1G566100, Prupe.3G291600, Prupe.5G163900,
Prupe.4G208900, Prupe.1G343600, Prupe.6G287800, Prupe.4G127200, Prupe.4G134100, Prupe.2G290100, Prupe.5G109300, Prupe.5G159600, Prupe.8G032800, Prupe.7G175900, Prupe.3G117300, Prupe.4G150300, Prupe.3G045100, Prupe.6G142900, Prupe.8G000100, Prupe.7G154200, Prupe.6G276400, Prupe.5G084200, Prupe.8G261800, Prupe.6G250200, Prupe.2G276000, Prupe.6G009800, Prupe.3G109600, Prupe.4G220000, Prupe.4G209900,
Prupe.4G041500, Prupe.6G226100, Prupe.6G141300, Prupe.8G239900, Prupe.4G057600, Prupe.6G137300, Prupe.3G002300, Prupe.5G245200, Prupe.2G032500, Prupe.3G115200, Prupe.2G217200, Prupe.7G145900, Prupe.6G003100, Prupe.1G257400, Prupe.8G021900, Prupe.4G261100, Prupe.1G329600, Prupe.8G121100, Prupe.1G335200, Prupe.1G034400, Prupe.8G241100, Prupe.4G078700, Prupe.6G023900, Prupe.5G029000, Prupe.1G186600,
Prupe.1G026400, Prupe.3G160800, Prupe.8G224300, Prupe.2G193100, Prupe.3G237000, Prupe.1G124200, Prupe.6G299100, Prupe.6G117800, Prupe.3G195000, Prupe.6G269400, Prupe.5G047900, Prupe.1G429400, Prupe.6G246200, Prupe.1G429000, Prupe.6G287300, Prupe.8G252800, Prupe.4G012300, Prupe.4G185500, Prupe.3G025900, Prupe.3G277100, Prupe.7G064900, Prupe.8G064400, Prupe.6G037800, Prupe.3G078700, Prupe.2G084100,
Prupe.1G091300, Prupe.6G059600, Prupe.1G087900, Prupe.7G010200, Prupe.3G007000, Prupe.5G180600, Prupe.5G224600, Prupe.1G579700, Prupe.3G300800, Prupe.3G172800, Prupe.8G263900, Prupe.7G069400, Prupe.4G017700, Prupe.4G106600, Prupe.1G484800, Prupe.6G035000, Prupe.6G087000, Prupe.1G017100, Prupe.8G051800, Prupe.1G287400, Prupe.5G210200, Prupe.6G332000, Prupe.7G042200, Prupe.1G174100, Prupe.2G147400,
Prupe.1G508100, Prupe.5G147100, Prupe.4G221300, Prupe.7G249800, Prupe.1G319000, Prupe.3G120300, Prupe.7G198200, Prupe.6G183800, Prupe.1G423700, Prupe.6G209500, Prupe.1G199400, Prupe.3G208900, Prupe.8G127300, Prupe.4G087800, Prupe.1G425300, Prupe.3G315700, Prupe.1G116500, Prupe.4G229900, Prupe.6G292000, Prupe.4G161000, Prupe.5G226200, Prupe.8G073300, Prupe.1G020000, Prupe.5G119300, Prupe.6G227800,
Prupe.7G074300, Prupe.4G133400, Prupe.2G328400, Prupe.6G343000, Prupe.8G068000, Prupe.6G040400, Prupe.5G160400, Prupe.1G102700, Prupe.4G149900, Prupe.1G546000, Prupe.1G279000, Prupe.2G214000, Prupe.1G306000, Prupe.2G319700, Prupe.1G535100, Prupe.1G066400, Prupe.2G140600, Prupe.4G213500, Prupe.2G208800, Prupe.6G228300, Prupe.4G137800, Prupe.1G227800, Prupe.2G324800, Prupe.2G284800, Prupe.2G194900,
Prupe.2G160600, Prupe.4G082300, Prupe.7G012200, Prupe.3G013700, Prupe.3G287500, Prupe.4G062900, Prupe.6G060900, Prupe.2G133900, Prupe.4G076500, Prupe.3G179500, Prupe.1G471900, Prupe.4G261600, Prupe.6G147300, Prupe.1G336200, Prupe.1G024600, Prupe.2G091700, Prupe.7G270300, Prupe.3G193800, Prupe.4G041000, Prupe.6G172800, Prupe.5G021500, Prupe.1G243800, Prupe.4G276400, Prupe.7G253900, Prupe.6G088200,
Prupe.5G229700, Prupe.1G394000, Prupe.1G561600, Prupe.3G233700, Prupe.6G161300, Prupe.7G221200, Prupe.6G111300, Prupe.1G343100, Prupe.6G244700, Prupe.2G303200, Prupe.6G081800, Prupe.4G091600, Prupe.5G070900, Prupe.7G255200, Prupe.1G253100, Prupe.6G344500, Prupe.4G157900, Prupe.3G107700, Prupe.2G053400, Prupe.8G265700, Prupe.7G084100, Prupe.4G171400, Prupe.6G068600, Prupe.2G300800, Prupe.8G226800,
Prupe.7G093000, Prupe.4G257200, Prupe.6G060800, Prupe.6G041900, Prupe.1G269700, Prupe.1G539400, Prupe.1G262500, Prupe.1G209900, Prupe.1G195400, Prupe.1G250600, Prupe.7G248500, Prupe.3G090700, Prupe.3G067100, Prupe.7G161500, Prupe.4G047800, Prupe.1G111900, Prupe.4G038200, Prupe.1G429700, Prupe.8G228000, Prupe.8G059600, Prupe.1G149100, Prupe.6G343900, Prupe.2G176100, Prupe.5G194400, Prupe.3G252700,
Prupe.2G181400, Prupe.7G112600, Prupe.5G216700, Prupe.4G112900, Prupe.2G040000, Prupe.8G263600, Prupe.1G070500, Prupe.1G328000, Prupe.3G105700, Prupe.1G103400, Prupe.7G156200, Prupe.1G451200, Prupe.8G134300, Prupe.1G527200, Prupe.3G310500, Prupe.1G000100, Prupe.3G145200, Prupe.6G344400, Prupe.2G251100, Prupe.2G099900, Prupe.6G310000, Prupe.8G047800, Prupe.5G217500, Prupe.3G057400, Prupe.3G086500,
Prupe.1G046800, Prupe.1G426700, Prupe.3G099000, Prupe.1G523800, Prupe.2G018000, Prupe.4G025900, Prupe.2G302500, Prupe.7G172900, Prupe.2G073800, Prupe.1G478800, Prupe.6G043400, Prupe.2G147100, Prupe.1G381800, Prupe.4G018600, Prupe.5G217000, Prupe.6G163500, Prupe.3G150600, Prupe.1G042300, Prupe.5G193400, Prupe.8G242700, Prupe.3G284000, Prupe.2G326300, Prupe.2G246800, Prupe.2G095000, Prupe.8G083100,
Prupe.4G008900, Prupe.3G157100, Prupe.1G392100, Prupe.5G232700, Prupe.1G156000, Prupe.1G150500, Prupe.1G272900, Prupe.1G460000, Prupe.5G176200, Prupe.1G049700, Prupe.3G221800, Prupe.1G578700, Prupe.1G578000, Prupe.1G301000, Prupe.5G244300, Prupe.6G199700, Prupe.5G135600, Prupe.2G303700, Prupe.5G023300, Prupe.3G144300, Prupe.5G103400, Prupe.1G580400, Prupe.5G017800, Prupe.3G315600, Prupe.7G059700,
Prupe.1G270100, Prupe.1G106500, Prupe.3G109000, Prupe.1G265300, Prupe.4G051200, Prupe.4G140700, Prupe.7G131600, Prupe.1G034300, Prupe.4G269000, Prupe.5G213100, Prupe.6G066700, Prupe.1G424100, Prupe.1G538600, Prupe.5G217200, Prupe.1G580300, Prupe.2G058500, Prupe.5G228100, Prupe.3G099200, Prupe.3G217600, Prupe.1G423500, Prupe.1G430600, Prupe.4G163700, Prupe.6G304000, Prupe.5G198300, Prupe.3G149400,
Prupe.2G146600, Prupe.6G336000, Prupe.8G236100, Prupe.7G133100, Prupe.8G117900, Prupe.1G033100, Prupe.7G003400, Prupe.2G212600, Prupe.1G225100, Prupe.4G192700, Prupe.1G323700, Prupe.4G214500, Prupe.2G139900, Prupe.4G092900, Prupe.1G489300, Prupe.7G128300, Prupe.1G044600, Prupe.7G234300, Prupe.6G228100, Prupe.1G264700, Prupe.1G120700, Prupe.1G287300, Prupe.7G229500, Prupe.2G197300, Prupe.1G138100,
Prupe.1G161900, Prupe.5G090000, Prupe.8G002400, Prupe.3G175500, Prupe.6G119800, Prupe.1G258200, Prupe.6G149400, Prupe.3G068800, Prupe.2G310300, Prupe.1G582400, Prupe.3G132800, Prupe.8G264300, Prupe.4G172900, Prupe.4G280500, Prupe.3G316000, Prupe.1G074100, Prupe.4G193900, Prupe.7G116500, Prupe.3G089300, Prupe.1G250700, Prupe.2G190300, Prupe.4G012500, Prupe.6G355500, Prupe.1G461000, Prupe.3G255300,
Prupe.4G019700, Prupe.7G190600, Prupe.7G233300, Prupe.3G281800, Prupe.2G214400, Prupe.8G162300, Prupe.1G438900, Prupe.3G278400, Prupe.1G038000, Prupe.6G199600, Prupe.3G297800, Prupe.8G219500, Prupe.I001400, Prupe.4G208400, Prupe.7G042300, Prupe.1G166900, Prupe.2G298400, Prupe.4G172300, Prupe.1G027900, Prupe.1G057400, Prupe.2G090400, Prupe.6G036200, Prupe.7G139600, Prupe.1G335900, Prupe.1G270600,
Prupe.2G122800, Prupe.3G057700, Prupe.4G057700, Prupe.7G017700, Prupe.7G021200, Prupe.5G231300, Prupe.8G262100, Prupe.1G173700, Prupe.2G281900, Prupe.7G019500, Prupe.8G224700, Prupe.1G548600, Prupe.1G233800, Prupe.1G342700, Prupe.6G171500, Prupe.8G051900, Prupe.2G309000, Prupe.6G360300, Prupe.4G003100, Prupe.4G248900, Prupe.6G294100, Prupe.1G285600, Prupe.1G543500, Prupe.1G351800, Prupe.7G198800,
Prupe.3G041600, Prupe.8G202500, Prupe.1G073800, Prupe.6G176700, Prupe.5G107100, Prupe.1G420000, Prupe.2G121200, Prupe.1G048000, Prupe.2G265300, Prupe.7G066100, Prupe.8G063300, Prupe.7G227600, Prupe.6G306200, Prupe.1G176100, Prupe.7G228000, Prupe.1G049100, Prupe.4G092700, Prupe.5G100400, Prupe.1G510700, Prupe.3G167400, Prupe.7G255300, Prupe.1G553100, Prupe.5G204300, Prupe.1G192800, Prupe.7G054100,
Prupe.7G200900, Prupe.6G143600, Prupe.4G186100, Prupe.1G435100, Prupe.7G208300, Prupe.5G013600, Prupe.2G251200, Prupe.6G194500, Prupe.4G201500, Prupe.4G038100, Prupe.7G068000, Prupe.7G114700, Prupe.2G040500, Prupe.7G082600, Prupe.1G407600, Prupe.5G212400, Prupe.4G016500, Prupe.8G105100, Prupe.6G301600, Prupe.7G091200, Prupe.3G284700, Prupe.2G255700, Prupe.8G270400, Prupe.1G531600, Prupe.1G545400,
Prupe.6G293500

Regulon: Prupe.1G417400 targets
